AGORA2 Paeniclostridium sordellii W3025: Pyrimidine catabolism
Organism: Paeniclostridium sordellii W3025
12 reactions and 12 genes.
Reactions are grouped by the subsystem they have in other AGORA2 strains.

1. Cytosine Deaminase (CSND), EC 3.5.4.1
   cytosine + H2O + H+ => Ammonium + uracil  (cytoplasm)
   Genes: Paeniclostridium_sordellii_W3025__.RAST.CDS.453 or Paeniclostridium_sordellii_W3025__.RAST.CDS.1346

2. Pyrimidine-Nucleoside Phosphorylase (Uracil) (PYNP2r), EC 2.4.2.2, 2.4.2.3
   phosphate + Uridine <=> alpha-D-Ribose 1-phosphate + uracil  (cytoplasm)
   Genes: Paeniclostridium_sordellii_W3025__.RAST.CDS.2421 or Paeniclostridium_sordellii_W3025__.RAST.CDS.479 or Paeniclostridium_sordellii_W3025__.RAST.CDS.1358

3. pyrimidine nucleoside phosphorylase cytosine (PYNP1r), EC 2.4.2.2
   cytosine + alpha-D-Ribose 1-phosphate <=> Cytidine + phosphate  (cytoplasm)
   Genes: Paeniclostridium_sordellii_W3025__.RAST.CDS.2421 or Paeniclostridium_sordellii_W3025__.RAST.CDS.479

4. Cytidine Deaminase (CYTD), EC 3.5.4.5
   Cytidine + H2O + H+ => Ammonium + Uridine  (cytoplasm)
   Genes: Paeniclostridium_sordellii_W3025__.RAST.CDS.1843

5. DCMP Deaminase (DCMPDA), EC 3.5.4.12
   dCMP + H2O + H+ <=> dUMP + Ammonium  (cytoplasm)
   Genes: Paeniclostridium_sordellii_W3025__.RAST.CDS.447

6. 5-Nucleotidase (dUMP) (NTD1), EC 3.1.3.5, 3.1.3.89
   dUMP + H2O => Deoxyuridine + phosphate  (cytoplasm)
   Genes: Paeniclostridium_sordellii_W3025__.RAST.CDS.446

7. Deoxycytidine Deaminase (DCYTD), EC 3.5.4.5
   Deoxycytidine + H2O + H+ => Deoxyuridine + Ammonium  (cytoplasm)
   Genes: Paeniclostridium_sordellii_W3025__.RAST.CDS.1843

8. Dihydropyrimidinase (5, 6-Dihydrouracil) (DHPM1), EC 3.5.2.2
   5,6-dihydrouracil + H2O => N-carbamoyl-beta-alaninate + H+  (cytoplasm)
   Genes: Paeniclostridium_sordellii_W3025__.RAST.CDS.2675

9. Dihydropyrimidinase (Dihydrothymine) (DHPM2), EC 3.5.2.2
   5,6-dihydrothymine + H2O => 3-Ureidoisobutyrate + H+  (cytoplasm)
   Genes: Paeniclostridium_sordellii_W3025__.RAST.CDS.2675

10. DUTP Diphosphatase (DUTPDP), EC 3.6.1.-, 3.6.1.23, 3.6.1.9
   dUTP + H2O => dUMP + H+ + Diphosphate  (cytoplasm)
   Genes: Paeniclostridium_sordellii_W3025__.RAST.CDS.943 or Paeniclostridium_sordellii_W3025__.RAST.CDS.2806

11. 5-Methylcytosine aminohydrolase (MCSNAH1r), EC 3.5.4.1
   5-Methylcytosine + H2O + H+ => Ammonium + Thymine  (cytoplasm)
   Genes: Paeniclostridium_sordellii_W3025__.RAST.CDS.1346 or Paeniclostridium_sordellii_W3025__.RAST.CDS.453

12. P1,P4-Bis(5-nucleosyl)-tetraphosphate nucleotidohydrolase (UP4GH), EC 3.6.1.17
   H2O + P1,P4-Bis(5-uridyl) tetraphosphate; UppppU <=> 2 H+ + UMP + UTP  (cytoplasm)
   Genes: Paeniclostridium_sordellii_W3025__.RAST.CDS.1852